MapMan bin: RNA processing > organelle machinery > pre-mRNA splicing > plastidial RNA splicing > group-II intron splicing > splicing factor (WSL4)
Species: Oryza alta
Database: MapMan bin assignment (PLAZA 5.0)
Identifier: 16.11.4.1.1.11
Parent bin: RNA processing > organelle machinery > pre-mRNA splicing > plastidial RNA splicing > group-II intron splicing

Genes assigned to this bin (2):
- GWHGAZTO019102
- GWHGAZTO070710
